Organism: Corynebacterium matruchotii ATCC 14266. Proteins placed by automatic annotation (unreviewed entries).

Member: pyridoxal 5'-phosphate synthase (glutamine hydrolyzing) (EC 4.3.3.6). Genes: pdxS (HMPREF0299_5149, E0DHJ5)
  aldehydo-D-ribose 5-phosphate + D-glyceraldehyde 3-phosphate + L-glutamine = pyridoxal 5'-phosphate + L-glutamate + phosphate + 3 H2O + H(+) [RHEA:31507]

Pathway: pyridoxal 5'-phosphate biosynthesis (cofactor biosynthesis) in Corynebacterium matruchotii ATCC 14266.
